MapMan bin: Protein modification > lipidation > Cys-linked prenylation > type-I protein prenyltransferase heterodimer > subunit alpha
Species: Spirodela polyrhiza
Database: MapMan bin assignment (PLAZA 5.0)
Identifier: 18.3.2.1.1
Parent bin: Protein modification > lipidation > Cys-linked prenylation > type-I protein prenyltransferase heterodimer

Genes assigned to this bin (1):
- Spipo4G0070300
